L-methionine biosynthesis via salvage pathway in Thauera terpenica 58Eu

Class: Amino-acid biosynthesis. Proteins placed by automatic annotation (unreviewed entries).

Sub-pathway: L-methionine from S-methyl-5-thio-alpha-D-ribose 1-phosphate
Step 1 of 6: S-methyl-5-thioribose-1-phosphate isomerase (EC 5.3.1.23). Genes: mtnA (M622_13935, T0AZ22)
  5-(methylsulfanyl)-alpha-D-ribose 1-phosphate = 5-(methylsulfanyl)-D-ribulose 1-phosphate [RHEA:19989]
  5-deoxy-alpha-D-ribose 1-phosphate = 5-deoxy-D-ribulose 1-phosphate [RHEA:61296]
